XMP biosynthesis via de novo pathway in Lacrimispora celerecrescens

Class: Purine metabolism. Proteins placed by automatic annotation (unreviewed entries).

Sub-pathway: XMP from IMP
Step 1 of 1: IMP dehydrogenase (EC 1.1.1.205). Genes: guaB (IO98_18620, A0A084JH11)
  IMP + NAD(+) + H2O = XMP + NADH + H(+) [RHEA:11708]
